# Bacterial chemotaxis - Stenotrophomonas maltophilia K279a
KEGG pathway sml02030
Organism: Stenotrophomonas maltophilia K279a (Prokaryotes > Bacteria > other Gammaproteobacteria > Stenotrophomonas)
Genes are placed on KEGG's reference pathway by orthology. The organism may not use every step.
Class: Cellular Processes > Cell motility

Interactions and regulation (reference wiring, genes placed by orthology):
Key: -> activation, -| inhibition, => induced expression, =| repressed expression, --- binding, -+- dissociation, ..> indirect effect, -/- lost interaction, ... state change.
cheA -> cheY2/cheY; cheB/Smlt2143 [cheB]; Smlt2318 [cheV] (phosphorylation)
cheB/Smlt2143 [cheB] -> mcpA group (mcpA, Smlt2330 [mcp], Smlt2254 [mcp], Smlt2251 [mcp], Smlt4138 [mcp], Smlt4536 [mcp], Smlt1402 [mcp], Smlt3588 [mcp], Smlt4645 [mcp], Smlt2258 [mcp]) (demethylation, inhibition)
mcpA group -> the complex of cheW/Smlt2263 [cheW] + cheA
cheY2/cheY ..> the complex of fliN + fliM + fliG
the complex of fliN + fliM + fliG ..> the complex of motA + motB
cheD -> mcpA group
cheR/Smlt2142 [cheR] -> mcpA group (methylation, inhibition)
cheZ -| cheY2/cheY (dephosphorylation)
fliN -| cheY2/cheY (dephosphorylation)

Genes:
Smlt2330: putative methyl-accepting chemotaxis protein [K03406]
mcpA (Smlt2954): putative methyl-accepting chemotaxis protein [K03406]
Smlt2254: putative methyl-accepting chemotaxis protein [K03406]
Smlt2251: putative transmembrane methyl-accepting chemotaxis protein [K03406]
Smlt4138: putative methyl-accepting chemotaxis protein [K03406]
Smlt4536: putative methyl-accepting chemotaxis protein [K03406]
Smlt1402: putative methyl-accepting chemotaxis protein [K03406]
Smlt3588: putative methyl-accepting chemotaxis protein [K03406]
Smlt4645: putative transmembrane methyl-accepting chemotaxis protein I [K03406]
Smlt2258: putative methyl-accepting chemotaxis receptor [K03406]
cheA (Smlt2267): putative chemotaxis two component regulator sensor histidine kinase transcriptional regulatory protein [K03407; EC 2.7.13.3]
cheA (Smlt2260): putative chemotaxis protein CheA [K03407; EC 2.7.13.3]
cheW (Smlt2256): putative purine binding chemotaxis protein CheW [K03408]
Smlt2263: putative protein with a CheW-like domain [K03408]
cheW (Smlt2096): putative chemotaxis protein CheW [K03408]
cheY2 (Smlt2269): putative two component response regulator chemotaxis protein CheY [K03413]
cheY (Smlt2261): putative two-component response regulator chemotaxis protein CheY [K03413]
cheZ (Smlt2268): putative chemotaxis protein [K03414]
cheB (Smlt2248): putative protein-glutamate methylesterase [K03412; EC 3.1.1.61, 3.5.1.44]
Smlt2143: putative CheB methylesterase [K03412; EC 3.1.1.61, 3.5.1.44]
Smlt2318: putative two-component response regulator chemotaxis signal transduction protein [K03415]
cheD (Smlt2249): putative chemotaxis protein [K03411; EC 3.5.1.44]
Smlt2142: putative sensor kinase / response regulator fusion protein [K00575; EC 2.1.1.80]
cheR (Smlt2250): putative chemotaxis protein methyltransferase [K00575; EC 2.1.1.80]
fliG (Smlt2288): putative flagellar motor switch protein [K02410]
fliM (Smlt2282): putative flagellar motor switch protein FliM [K02416]
fliN (Smlt2281): putative flagellar motor switch protein [K02417]
motA (Smlt0562): putative chemotaxis protein MotA [K02556]
motA (Smlt2266): putative flagellar motor proton channel [K02556]
motB (Smlt0561): putative chemotaxis protein [K02557]
motB (Smlt2265): putative chemotaxis protein MotB [K02557]
